One subsystem of EMBL GEMs Mycoplasma alkalescens 14918, a genome-scale metabolic model of Mycoplasma alkalescens 14918: 12 reactions.
The model file names no subsystems; reactions are grouped by the subsystem or pathway that their identifiers have in BiGG, VMH, KEGG or MetaCyc, so a group may be only a fragment of its pathway.

- Glycerophosphoglycerol [extracellular space] ⇌ Glycerophosphoglycerol [periplasm]. Glycerophoglycerol transport via diffusion (extracellular to periplasm), no gene assigned.
- Glycerol [extracellular space] ⇌ Glycerol [periplasm]. Glycerol transport via diffusion (extracellular to periplasm), no gene assigned.
- H2O [extracellular space] ⇌ H2O [periplasm]. H2O transport via diffusion (extracellular to periplasm), spontaneous (no gene).
- H2 [extracellular space] ⇌ H2 [periplasm]. Hydrogen transport via diffusion (extracellular to periplasm), no gene assigned.
- H+ [extracellular space] ⇌ H+ [periplasm]. Proton transport via diffusion (extracellular to periplasm), no gene assigned.
- L-Isoleucine [extracellular space] ⇌ L-Isoleucine [periplasm]. L-isoleucine transport via diffusion (extracellular to periplasm), no gene assigned.
- L-Malate [extracellular space] ⇌ L-Malate [periplasm]. Malate transport via diffusion (extracellular to periplasm), no gene assigned.
- Magnesium [extracellular space] ⇌ Magnesium [periplasm]. Magnesium (Mg+2) transport via diffusion (extracellular to periplasm), no gene assigned.
- Ammonium [extracellular space] ⇌ Ammonium [periplasm]. Ammonia transport via diffusion (extracellular to periplasm), spontaneous (no gene).
- L-Phenylalanine [extracellular space] ⇌ L-Phenylalanine [periplasm]. L-phenylalanine transport via diffusion (extracellular to periplasm), no gene assigned.
- L-Prolinylglycine [extracellular space] ⇌ L-Prolinylglycine [periplasm]. L-Prolinylglycine transport via diffusion (extracellular to periplasm), no gene assigned.
- Succinate [extracellular space] ⇌ Succinate [periplasm]. Succinate transport via diffusion (extracellular to periplasm), no gene assigned.

Subsystem: Transport, Outer Membrane Porin